Galactose metabolism in Pirellulimonas nuda

Class: Carbohydrate metabolism. Proteins placed by automatic annotation (unreviewed entries).

Member: UDP-glucose 4-epimerase (EC 5.1.3.2). Genes: galE_1 (Pla175_04070, A0A518D6E3)
  UDP-alpha-D-glucose = UDP-alpha-D-galactose [RHEA:22168]
